EMBL GEMs Actinomyces suimastitidis DSM 15538: Xylan Metabolism
Organism: Actinomyces suimastitidis DSM 15538
4 reactions and 2 genes.
The model file names no subsystems; reactions are grouped by the subsystem or pathway that their identifiers have in BiGG, VMH, KEGG or MetaCyc, so a group may be only a fragment of its pathway.

reaction | equation | compartment | EC | gene rule | PMID
GLCURS1: Alpha-glucuronidase, de-branching xylan | H2O + Xylan (4 backbone units, 1 glcur side chain) <=> D-Glucuronate + Xylotetraose | cytosol | - | - | -
XYLOS1: Exo-xylosidase | 3 H2O + Xylotetraose <=> 4 D-Xylose | cytosol | - | WP_026459832.1 or WP_051259444.1 | -
XYLOS2: Exo-xylosidase | 2 H2O + Xylotriose <=> 3 D-Xylose | cytosol | - | WP_026459832.1 or WP_051259444.1 | -
XYLOS3: Exo-xylosidase | H2O + Xylobiose <=> 2 D-Xylose | cytosol | - | WP_026459832.1 or WP_051259444.1 | -

Genes: WP_026459832.1, WP_051259444.1